A KEGG organism pathway
Organism: Mangifera indica (mango) (Eukaryotes > Plants > Eudicots > Sumac family)
The steps and any description are KEGG's general ones. This genome's genes are matched to them by orthology.

## Reactions
  Dopamine => 3,4-Dihydroxyphenylacetaldehyde. Dopamine + H2O + Oxygen <=> 3,4-Dihydroxyphenylacetaldehyde + Ammonia + Hydrogen peroxide (R04300, EC 1.4.3.21). Catalysed by primary-amine oxidase: 123210564, 123211544, 123211846, 123213509, 123216297.
  L-Tyrosine => 3,4-Dihydroxy-L-phenylalanine. Oxygen + 2 L-Tyrosine <=> 2 3,4-Dihydroxy-L-phenylalanine (R00031, EC 1.10.3.1). Catalysed by polyphenol oxidase: 123193265.
  3,4-Dihydroxy-L-phenylalanine => Dopamine. 3,4-Dihydroxy-L-phenylalanine <=> Dopamine + CO2 (R02080, EC 4.1.1.28). Catalysed by aromatic-L-amino-acid/L-tryptophan decarboxylase: 123196097, 123206290, 123206294, 123216013, 123218345, 123219511, 123219665, 123219667.
  L-Tyrosine => 3-(4-Hydroxyphenyl)pyruvate. L-Tyrosine + 2-Oxoglutarate <=> 3-(4-Hydroxyphenyl)pyruvate + L-Glutamate (R00734, EC 2.6.1.1, 2.6.1.5). Catalysed by aspartate aminotransferase, chloroplastic: 123194583; tyrosine aminotransferase: 123195565, 123195581, 123195582, 123195583, 123195584, 123200913, 123219249; aspartate aminotransferase, cytoplasmic: 123194656, 123194659, 123195032; aspartate aminotransferase, mitochondrial: 123195546, 123229740; bifunctional aspartate aminotransferase and glutamate/aspartate-prephenate aminotransferase: 123199312, 123229657.
  L-Tyrosine => Tyramine. L-Tyrosine <=> Tyramine + CO2 (R00736, EC 4.1.1.28). Catalysed by aromatic-L-amino-acid/L-tryptophan decarboxylase: 123196097, 123206290, 123206294, 123216013, 123218345, 123219511, 123219665, 123219667.

## Compounds on the reference map, across all species
L-Tyrosine; 3,4-Dihydroxy-L-phenylalanine; Tyramine; Berberine; 4-Coumarate; 3-(4-Hydroxyphenyl)pyruvate; Morphine; Morphinone; Columbamine; Secologanin; (S)-Reticuline; (S)-Scoulerine; Allocryptopine; Tetrahydropalmatine; (S)-cis-N-Methylcanadine; (S)-Norlaudanosoline; (S)-Canadine; Dopamine; 4-Hydroxyphenylacetaldehyde; 3,4-Dihydroxyphenylacetaldehyde; Isocorypalmine; (S)-Cheilanthifoline; Stylopine; (S)-N-Methylcoclaurine; Berbamunine; (R)-Reticuline; Salutaridine; Protopine; 6-Hydroxyprotopine; Dihydrosanguinarine; 12-Hydroxydihydrochelirubine; Dihydrochelirubine; 3'-Hydroxy-N-methyl-(S)-coclaurine; Salutaridinol; (R)-N-Methylcoclaurine; 10-Hydroxydihydrosanguinarine; Palmatine; Dihydromacarpine; 7-O-Acetylsalutaridinol; (S)-Norcoclaurine; (S)-Coclaurine; Sanguinarine; (S)-cis-N-Methylstylopine; Macarpine; 1,2-Dehydroreticuline; Codeinone; Neopinone; Thebaine; Codeine; Oripavine; Chelirubine; Guattegaumerine; 2'-Norberbamunine; (R)-Norreticuline; (S)-6-O-Methylnorlaudanosoline; (S)-Nororientaline; (S)-Norreticuline; Papaverine; Mescaline; Deacetylisoipecoside; Deacetylipecoside; Tubocurarine; Colchicine; Caranine; Galanthamine; Haemanthamine; Lycorine; Tubulosine; Alangimarckine; Alangiside; Ankorine; Cephaeline; Emetine; Ipecoside; (S)-Isoboldine; Magnoflorine; alpha-Narcotine; Narcotoline; (+)-Tetrandrine; Demecolcine; Demethylalangiside; Demethylisoalangiside; Isoalangiside; Protoemetine; Deoxytubulosine; (R)-Canadine; Crinine; Norgalanthamine; (-)-8-Demethylmaritidine; Vittatine; Anhalamine; Corydaline; 3,4-Dihydroxybenzaldehyde; Norbelladine; 4'-O-Methylnorbelladine; N-Demethylnarwedine; Anhalonidine; Anhalonine; 4-Hydroxydihydrocinnamaldehyde; (S)-Autumnaline; Isoandrocymbine; O-Methylandrocymbine; N-Formyldemecolcine; Deacetylcolchicine; Floramultine; Kreysigine; (S)-Corytuberine; Laudanine; Narcotine hemiacetal; Papaveroxine; (4aS,10bR)-Noroxomaritidine; (4aR,10bS)-Noroxomaritidine; 6-O-Methyldeacetylisoipecoside; 6-O-Methyl-N-deacetylisoipecoside aglycon; 7'-O-Demethylcephaeline; (S)-1-Hydroxy-cis-N-methylcanadine; (13S,14R)-1,13-Dihydroxy-cis-N-methylcanadine; (13S,14R)-13-O-Acetyl-1-hydroxy-cis-N-methylcanadine; (13S,14R)-13-O-Acetyl-1,8-dihydroxy-cis-N-methylcanadine; 4'-O-Desmethyl-3-O-acetylpapaveroxine; 3-O-Acetylpapaveroxine; 4'-O-Desmethylpapaveroxine; Narcotoline hemiacetal; (S)-Norlaudanine; (S)-Tetrahydropapaverine; Noroxopluviine; Norcraugsodine; (4aR,10bS)-Normaritidine; Elwesine; Maritinamine; Ipecoside aglycone

The pathway described above: Isoquinoline alkaloid biosynthesis - Mangifera indica (mango)
KEGG pathway minc00950
Class: Metabolism > Biosynthesis of other secondary metabolites

Isoquinoline alkaloids are tyrosine-derived plant alkaloids with an isoquinoline skeleton. Among them benzylisoquinoline alkaloids form an important group with potent pharmacological activity, including analgesic compounds of morphine and codeine, and anti-infective agents of berberine, palmatine, and magnoflorine. Biosynthesis of isoquinoline alkaloids proceeds via decarboxylation of tyrosine or DOPA to yield dopamine, which together with 4-hydroxyphenylacetaldehyde, an aldehyde derived from tyrosine, is converted to reticuline, an important precursor of various benzylisoquinoline alkaloids.

## Related pathways
  Tyrosine metabolism; Phenylalanine metabolism; Phenylalanine, tyrosine and tryptophan biosynthesis; Monoterpenoid biosynthesis
